EMBL GEMs Hippea maritima DSM 10411: Valine, leucine, and isoleucine metabolism
Organism: Hippea maritima DSM 10411
15 reactions and 11 genes.
The model file names no subsystems; reactions are grouped by the subsystem or pathway that their identifiers have in BiGG, VMH, KEGG or MetaCyc, so a group may be only a fragment of its pathway.

1. Acetolactate synthase, EC 2.2.1.6
   H+ + 2 Pyruvate -> (S)-2-Acetolactate + CO2  (cytosol)
   Genes: (WP_013681718.1 and WP_013681719.1) or (WP_013681718.1 and WP_013682193.1)

2. Ketol-acid reductoisomerase (2,3-dihydroxy-3-methylbutanoate), EC 1.1.1.86
   (R)-2,3-Dihydroxy-3-methylbutanoate + NADP+ <-> (S)-2-Acetolactate + H+ + NADPH  (cytosol)
   Genes: WP_041324301.1

3. Dihydroxy-acid dehydratase (2,3-dihydroxy-3-methylbutanoate), EC 4.2.1.9
   (R)-2,3-Dihydroxy-3-methylbutanoate -> 3-Methyl-2-oxobutanoate + H2O  (cytosol)
   Genes: WP_013682167.1

4. 2-isopropylmalate synthase, EC 2.3.3.13
   3-Methyl-2-oxobutanoate + Acetyl-CoA + H2O -> 3-Carboxy-3-hydroxy-4-methylpentanoate + CoA + H+  (cytosol)
   Genes: WP_013681723.1

5. 2-isopropylmalate hydratase, EC 4.2.1.33
   2-Isopropylmaleate + H2O <-> 3-Carboxy-3-hydroxy-4-methylpentanoate  (cytosol)
   Genes: WP_013681463.1 and WP_013681464.1

6. Valine transaminase, EC 2.6.1.6
   2-Oxoglutarate + L-Valine <-> 3-Methyl-2-oxobutanoate + L-Glutamate  (cytosol)
   Genes: WP_013682561.1

7. Isoleucine transaminase, EC 2.6.1.42
   2-Oxoglutarate + L-Isoleucine <-> (S)-3-Methyl-2-oxopentanoate + L-Glutamate  (cytosol)
   Genes: WP_013682561.1

8. Leucine transaminase, EC 2.6.1.67
   2-Oxoglutarate + L-Leucine <-> 4-Methyl-2-oxopentanoate + L-Glutamate  (cytosol)
   Genes: WP_013682561.1

9. 3-isopropylmalate dehydrogenase, EC 1.1.1.85
   3-Carboxy-2-hydroxy-4-methylpentanoate + NAD+ -> 3-Carboxy-4-methyl-2-oxopentanoate + H+ + NADH  (cytosol)
   Genes: WP_013681465.1

10. 2-Oxo-4-methyl-3-carboxypentanoate decarboxylation, EC 1.1.1.85
   3-Carboxy-4-methyl-2-oxopentanoate + H+ -> 4-Methyl-2-oxopentanoate + CO2  (cytosol)
   Genes: none (spontaneous)

11. 3-isopropylmalate dehydratase, EC 4.2.1.33
   3-Carboxy-2-hydroxy-4-methylpentanoate <-> 2-Isopropylmaleate + H2O  (cytosol)
   Genes: WP_013681463.1 and WP_013681464.1

12. L-threonine deaminase, EC 4.3.1.19
   L-Threonine -> 2-Oxobutanoate + Ammonium  (cytosol)
   Genes: WP_013682190.1

13. 2-aceto-2-hydroxybutanoate synthase, EC 2.2.1.6
   2-Oxobutanoate + H+ + Pyruvate -> (S)-2-Aceto-2-hydroxybutanoate + CO2  (cytosol)
   Genes: (WP_013681718.1 and WP_013681719.1) or (WP_013681718.1 and WP_013682193.1)

14. Ketol-acid reductoisomerase (2-Acetolactate), EC 1.1.1.86
   (S)-2-Aceto-2-hydroxybutanoate + H+ + NADPH <-> (R)-2,3-Dihydroxy-3-methylpentanoate + NADP+  (cytosol)
   Genes: WP_041324301.1

15. Dihydroxy-acid dehydratase (2,3-dihydroxy-3-methylpentanoate), EC 4.2.1.9
   (R)-2,3-Dihydroxy-3-methylpentanoate -> (S)-3-Methyl-2-oxopentanoate + H2O  (cytosol)
   Genes: WP_013682167.1